Pathway: Sulfur metabolism - Aliarcobacter cryaerophilus
KEGG pathway acre00920
Organism: Aliarcobacter cryaerophilus (Prokaryotes > Bacteria > Campylobacterota > Aliarcobacter)
The steps and any description are KEGG's general ones. This genome's genes are matched to them by orthology.
Class: Metabolism > Energy metabolism

Sulfur is an essential element for life and the metabolism of organic sulfur compounds plays an important role in the global sulfur cycle. Sulfur occurs in various oxidation states ranging from +6 in sulfate to -2 in sulfide (H2S). Sulfate reduction can occur in both an energy consuming assimilatory pathway and an energy producing dissimilatory pathway. The assimilatory pathway, which is found in a wide range of organisms, produces reduced sulfur compounds for the biosynthesis of S-containing amino acids and does not lead to direct excretion of sulfide. In the dissimilatory pathway, which is restricted to obligatory anaerobic bacterial and archaeal lineages, sulfate (or sulfur) is the terminal electron acceptor of the respiratory chain producing large quantities of inorganic sulfide. Both pathways start from the activation of sulfate by reaction with ATP to form adenylyl sulfate (APS). In the assimilatory pathway APS is converted to 3'-phosphoadenylyl sulfate (PAPS) and then reduced to sulfite, and sulfite is further reduced to sulfide by the assimilatory sulfite reductase. In the dissimilatory pathway APS is directly reduced to sulfite, and sulfite is further reduced to sulfide by the dissimilatory sulfite reductase. The capacity for oxidation of sulfur is quite widespread among bacteria and archaea, comprising phototrophs and chemolithoautotrophs. The SOX (sulfur-oxidation) system is a well-known sulfur oxidation pathway and is found in both photosynthetic and non-photosynthetic sulfur-oxidizing bacteria. Green sulfur bacteria and purple sulfur bacteria carry out anoxygenic photosynthesis with reduced sulfur compounds such as sulfide and elemental sulfur, as well as thiosulfate (in some species with the SOX system), as the electron donor for photoautotrophic growth. In some chemolithoautotrophic sulfur oxidizers (such as Thiobacillus denitrificans), it has been suggested that dissimilatory sulfur reduction enzymes operate in the reverse direction, forming a sulfur oxidation pathway from sulfite to APS and then to sulfate.

Cysteine biosynthesis, serine => cysteine (module M00021, complete in this genome)
(1) L-Serine => O-Acetyl-L-serine. L-Serine + Acetyl-CoA <=> O-Acetyl-L-serine + CoA (R00586, EC 2.3.1.30). Catalysed by serine O-acetyltransferase: cysE (ACRYA_0693).
(2) O-Acetyl-L-serine + Hydrogen sulfide => L-Cysteine. O-Acetyl-L-serine + Hydrogen sulfide <=> L-Cysteine + Acetate (R00897, EC 2.5.1.47). Catalysed by cysteine synthase: cysK (ACRYA_0028).

Assimilatory sulfate reduction, sulfate => H2S (module M00176, partly present)
(1) Sulfate <=> Adenylyl sulfate. ATP + Sulfate <=> Diphosphate + Adenylyl sulfate (R00529, EC 2.7.7.4). Catalysed by sulfate adenylyltransferase subunit 1: cysN (ACRYA_0032); sulfate adenylyltransferase subunit 2: cysD (ACRYA_0031).
(2) Adenylyl sulfate => 3'-Phosphoadenylyl sulfate. Reaction R00509. No gene is listed for this step.
(3) 3'-Phosphoadenylyl sulfate => Sulfite. Thioredoxin + 3'-Phosphoadenylyl sulfate <=> Thioredoxin disulfide + Sulfite + Adenosine 3',5'-bisphosphate (R02021, EC 1.8.4.8). Catalysed by phosphoadenosine phosphosulfate reductase: cysH (ACRYA_0030).
(4) Sulfite <=> Hydrogen sulfide. Hydrogen sulfide + 6 Oxidized ferredoxin + 3 H2O <=> Sulfite + 6 Reduced ferredoxin + 6 H+ (R00859, EC 1.8.7.1). Catalysed by sulfite reductase (ferredoxin): cysI (ACRYA_0033), nirA (ACRYA_1648).

Further reactions
  Thiosulfate => Sulfate. Thiosulfate + 5 H2O + 8 Ferricytochrome c <=> 2 Sulfate + 8 Ferrocytochrome c + 10 H+ (R10151). Catalysed by L-cysteine S-thiosulfotransferase: soxA (ACRYA_1216); L-cysteine S-thiosulfotransferase: soxX (ACRYA_1213); S-sulfosulfanyl-L-cysteine sulfohydrolase: soxB (ACRYA_1218); sulfane dehydrogenase subunit SoxC: soxC (ACRYA_1211); sulfur-oxidizing protein SoxY: soxY (ACRYA_1214); sulfur-oxidizing protein SoxZ: soxZ (ACRYA_1215); S-disulfanyl-L-cysteine oxidoreductase SoxD: soxD (ACRYA_1212).
  Hydrogen sulfide => Sulfur. Hydrogen sulfide + 2 Ferricytochrome c <=> Sulfur + 2 Ferrocytochrome c + 2 H+ (R09499, EC 1.8.2.3). Catalysed by sulfide dehydrogenase [flavocytochrome c] flavoprotein chain: ACRYA_0730; cytochrome subunit of sulfide dehydrogenase: ACRYA_0731.
  3'-Phosphoadenylyl sulfate => Adenylyl sulfate. 3'-Phosphoadenylyl sulfate + H2O <=> Adenylyl sulfate + Orthophosphate (R00508, EC 3.1.3.7). Catalysed by bifunctional oligoribonuclease and PAP phosphatase NrnA: nrnA (ACRYA_0212).
  O-Succinyl-L-homoserine + Hydrogen sulfide => Succinate + L-Homocysteine. O-Succinyl-L-homoserine + Hydrogen sulfide <=> L-Homocysteine + Succinate (R01288, EC 2.5.1.48). Catalysed by cystathionine gamma-synthase: ACRYA_1543.
  Hydrogen sulfide => Polysulfide. n Hydrogen sulfide + n Quinone <=> Polysulfide + n Hydroquinone (R10152, EC 1.8.5.4). Catalysed by sulfide:quinone oxidoreductase: ACRYA_1829.
  L-Homoserine => O-Succinyl-L-homoserine. Succinyl-CoA + L-Homoserine <=> CoA + O-Succinyl-L-homoserine (R01777, EC 2.3.1.46). Catalysed by homoserine O-acetyltransferase/O-succinyltransferase: metX (ACRYA_0740).

Other genes on the map
  sbp (ACRYA_2021): sulfate ABC transporter, sulfate binding protein [K23163]
  cysT (ACRYA_2016): sulfate ABC transporter CysATW, permease protein CysT [K02046]
  cysW (ACRYA_2015): sulfate ABC transporter CysATW, permease protein CysW [K02047]
  cysA (ACRYA_2014): sulfate ABC transporter CysATW, ATP-binding protein CysA [K02045; EC 7.3.2.3]

Modules complete in this genome
  Cysteine biosynthesis, serine => cysteine (M00021)
  Sulfur oxidation, SOX system, thiosulfate => sulfate (M00595)
  Sulfide oxidation, sulfide => sulfur (M00985)
